IAA biosynthesis VII

Organism: Solanum tuberosum
Source: PotatoCyc table of 20230103 (computationally predicted pathway/genome database)

Identifier: PWY-6066
Synonyms: IAA biosynthesis via IBA; indole-3-acetic acid biosynthesis via indole-3-butyric acid
Pathway class: Auxin Biosynthesis
Linked pathways: indole-3-butanoate -> indole-3-butanoate + UDP-α-D-glucose => indole-3-butyryl-glucose + UDP
Evidence in the reference record: experimental
References: PMID 18725356

Summary (from the reference record of this pathway):
Indole-3-acetic acid (IAA) is a prevalent form of auxin, an important hormone that affects many aspects of plant growth and development [PMID 15749753]. Levels of biologically active IAA are tightly controlled by auxin synthesis, storage, transport, and inactivation processes. Indole-3-butyric acid (IBA) is believed to be a storage form of auxin that is generated through the addition of two methylene units to IAA [PMID 15749753, 18725356]. Although some experiments indicate that IBA is a biologically active auxin, genetic evidence suggests that free IAA must be released from inactive IBA to exert an effect. IBA appears to be metabolized to IAA through a series of reactions reminiscent of fatty acid β-oxidation [PMID 15749753, 18725356]. Three enzymes, IBR1, IBR3, and IBR10, believed to act in this pathway have been identified in Arabidopsis thaliana through screens for IBA resistant mutants. All three enzymes have peroxisomal targeting sequences and two (IBR1 and IBR10) have been identified in a study of the peroxisomal proteome in mature Arabidopsis leaves suggesting that IBA is metabolized to IAA in this organelle [PMID 18725356, 17277896, 17951448]. This hypothesis is further supported by the fact that mutations in several proteins required for peroxisomal biogenesis (PEX4 [PMID 16272432], PEX5 [PMID 11063705], PEX6 [PMID 14745029], PEX7 [PMID 15548601], PEX12 [PMID 16113209]) and for the import of peroxisomal substrates (PXA1/CTS1/PED3 [PMID 11706205]) cause IBA-resistant phenotypes in Arabidopsis. IBA has been identified in a number of different plant species, including Arabidopsis thaliana col, Daucus carota, Nicotiana tabacum, Pisum sativum, and Zea mays (see references in ). Moreover, proteins with a high degree of sequence similarity to IBR1, IBR3, and IBR10 can be found in a number of other plant species [PMID 17277896, 18725356] indicating that the release of IAA from IBA may be conserved throughout the plant kingdom as a means of finely controlling the levels of active auxin present in plant cells.

Steps:
1. indole-3-butanoate + coenzyme A + ATP => indole-3-butyryl-CoA + AMP + diphosphate (EC 6.2.1; RXN-9808)
   no enzyme is linked to this step in the database
2. indole-3-butyryl-CoA => 2-trans-indole-3-butyryl-CoA (EC 1.3; RXN-9809)
   no enzyme is linked to this step in the database
3. 2-trans-indole-3-butyryl-CoA + H2O => 3-hydroxy-indole-3-butyryl-CoA (EC 4.2; RXN-9810)
   no enzyme is linked to this step in the database
4. 3-hydroxy-indole-3-butyryl-CoA => 3-keto-indole-3-butyryl-CoA (EC 1.1; RXN-9811)
   no enzyme is linked to this step in the database
5. 3-keto-indole-3-butyryl-CoA + coenzyme A => indole-3-acetyl-CoA + acetyl-CoA (EC 2.3.1; RXN-9812)
   no enzyme is linked to this step in the database
6. indole-3-acetyl-CoA + H2O => (indol-3-yl)acetate + coenzyme A (EC 3.1.2; RXN-9813)
   no enzyme is linked to this step in the database
